Organism: Mesorhizobium helmanticense. Proteins placed by automatic annotation (unreviewed entries).

Sub-pathway: D-alanine from L-alanine
Step 1 of 1: alanine racemase (EC 5.1.1.1). Genes: alr (C9427_30220, A0A2T4IME0)
  L-alanine = D-alanine [RHEA:20249]

Pathway: D-alanine biosynthesis (amino-acid biosynthesis) in Mesorhizobium helmanticense.
